# Galactose metabolism - Microbacterium resistens
KEGG pathway mrn00052
Organism: Microbacterium resistens (Prokaryotes > Bacteria > Actinomycetota > Microbacterium)
Genes are placed on KEGG's reference pathway by orthology. The organism may not use every step.
Class: Metabolism > Carbohydrate metabolism

## Galactose degradation, Leloir pathway, galactose => alpha-D-glucose-1P (module M00632, complete in this genome)
1) D-Galactose <=> alpha-D-Galactose (R10619, EC 5.1.3.3). Catalysed by aldose 1-epimerase: K8F61_11595.
2) alpha-D-Galactose => alpha-D-Galactose 1-phosphate. ATP + alpha-D-Galactose <=> ADP + alpha-D-Galactose 1-phosphate (R01092, EC 2.7.1.6). Catalysed by galactokinase: galK (K8F61_16285).
3) alpha-D-Galactose 1-phosphate + UDP-glucose <=> UDP-alpha-D-galactose + D-Glucose 1-phosphate. UDP-glucose + alpha-D-Galactose 1-phosphate <=> D-Glucose 1-phosphate + UDP-alpha-D-galactose (R00955, EC 2.7.7.12). Catalysed by UDPglucose--hexose-1-phosphate uridylyltransferase: K8F61_16290.
4) UDP-alpha-D-galactose <=> UDP-glucose. UDP-glucose <=> UDP-alpha-D-galactose (R00291, EC 5.1.3.2). Catalysed by UDP-glucose 4-epimerase: galE (K8F61_16280).

## Further reactions
* UDP-alpha-D-galactose <=> UDP-alpha-D-galactofuranose (R00505, EC 5.4.99.9). Catalysed by UDP-galactopyranose mutase: glf (K8F61_07930).
* D-Galactonate => 2-Dehydro-3-deoxy-D-galactonate. D-Galactonate <=> 2-Dehydro-3-deoxy-D-galactonate + H2O (R03033, EC 4.2.1.6). Catalysed by galactonate dehydratase: dgoD (K8F61_00750).
* D-Tagatose 6-phosphate <=> D-Tagatose 1,6-bisphosphate. D-Tagatose 6-phosphate + ATP <=> D-Tagatose 1,6-bisphosphate + ADP (R03236, EC 2.7.1.11). Catalysed by ATP-dependent phosphofructokinase / diphosphate-dependent phosphofructokinase: K8F61_07100.
* alpha-D-Glucose <=> alpha-D-Glucose 6-phosphate. ATP + alpha-D-Glucose <=> ADP + alpha-D-Glucose 6-phosphate (R01786, EC 2.7.1.2). Catalysed by glucokinase: K8F61_08835, K8F61_12090, K8F61_12140, K8F61_12245, K8F61_12870, K8F61_14975.
* Galactan => D-Galactose. Galactan + H2O <=> D-Galactose + Galactan (R01105, EC 3.2.1.23). Catalysed by beta-galactosidase: K8F61_12055.
* alpha-D-Galactosyl-(1->3)-1D-myo-inositol <=> D-Galactose + myo-Inositol. alpha-D-Galactosyl-(1->3)-1D-myo-inositol + H2O <=> myo-Inositol + D-Galactose (R01194, EC 3.2.1.22). Catalysed by alpha-galactosidase: K8F61_11035; alpha-galactosidase: K8F61_10710.
* Raffinose => Sucrose. Raffinose + H2O <=> D-Galactose + Sucrose (R01103, EC 3.2.1.22). Catalysed by alpha-galactosidase: K8F61_11035; alpha-galactosidase: K8F61_10710.
* Sucrose => D-Glucose + D-Fructose. Sucrose + H2O <=> D-Fructose + D-Glucose (R00801, EC 3.2.1.20). Catalysed by alpha-glucosidase: K8F61_11860.
* Melibiose => D-Galactose + D-Glucose. Melibiose + H2O <=> D-Galactose + D-Glucose (R01101, EC 3.2.1.22). Catalysed by alpha-galactosidase: K8F61_11035; alpha-galactosidase: K8F61_10710.
* Stachyose => D-Galactose + Raffinose. Stachyose + H2O <=> Raffinose + D-Galactose (R03634, EC 3.2.1.22). Catalysed by alpha-galactosidase: K8F61_11035; alpha-galactosidase: K8F61_10710.
* D-Gal alpha 1->6D-Gal alpha 1->6D-Glucose => Melibiose + D-Galactose. D-Gal alpha 1->6D-Gal alpha 1->6D-Glucose + H2O <=> D-Galactose + Melibiose (R05549, EC 3.2.1.22). Catalysed by alpha-galactosidase: K8F61_11035; alpha-galactosidase: K8F61_10710.
* D-Glucose 1-phosphate <=> UDP-glucose. UTP + D-Glucose 1-phosphate <=> Diphosphate + UDP-glucose (R00289, EC 2.7.7.9). Catalysed by UTP--glucose-1-phosphate uridylyltransferase: galU (K8F61_00045).
* D-Glucose 1-phosphate <=> alpha-D-Glucose 6-phosphate (R00959, EC 5.4.2.2). Catalysed by phosphoglucomutase: pgm (K8F61_16375).
* 3-beta-D-Galactosyl-sn-glycerol <=> Glycerol + D-Galactose. 3-beta-D-Galactosyl-sn-glycerol + H2O <=> D-Galactose + Glycerol (R01104, EC 3.2.1.22). Catalysed by alpha-galactosidase: K8F61_11035; alpha-galactosidase: K8F61_10710.
* Epimelibiose <=> D-Mannose + D-Galactose. Epimelibiose + H2O <=> D-Mannose + D-Galactose (R01329, EC 3.2.1.22). Catalysed by alpha-galactosidase: K8F61_11035; alpha-galactosidase: K8F61_10710.
* Melibiitol <=> D-Sorbitol + D-Galactose. Melibiitol + H2O <=> D-Sorbitol + D-Galactose (R02926, EC 3.2.1.22). Catalysed by alpha-galactosidase: K8F61_11035; alpha-galactosidase: K8F61_10710.

## Modules complete in this genome
* Galactose degradation, Leloir pathway, galactose => alpha-D-glucose-1P (M00632)
* UDP-Gal biosynthesis, Gal => UDP-Gal (M00554)
* UDP-Galf biosynthesis, UDP-Glc => UDP-Galf (M01004)
